One subsystem of AGORA2 Lachnospiraceae nov ERR1022429, a genome-scale metabolic model of Lachnospiraceae nov ERR1022429, version 2.01: 24 reactions and 48 genes.
Reactions are grouped by the subsystem they have in other AGORA2 strains.

1. 5-dehydro-D-gluconate reductase, EC 1.1.1.69
   5-Dehydro-D-gluconate + H+ + NADPH <=> D-gluconate + NADP+  (cytoplasm)
   Genes: ERR1022429.contigs.RAST.CDS.1363

2. gluconokinase, EC 2.7.1.12
   ATP + D-gluconate => 6-Phospho-D-gluconate + ADP + H+  (cytoplasm)
   Genes: ERR1022429.contigs.RAST.CDS.1369

3. Phosphogluconate Dehydrogenase, EC 1.1.1.351, 1.1.1.44
   6-Phospho-D-gluconate + NADP+ => CO2 + NADPH + D-ribulose 5-phosphate(2-)  (cytoplasm)
   Genes: ERR1022429.contigs.RAST.CDS.1360 or ERR1022429.contigs.RAST.CDS.4506

4. Ribulose 5-Phosphate 3-Epimerase, EC 5.1.3.1
   D-ribulose 5-phosphate(2-) <=> D-xylulose 5-phosphate(2-)  (cytoplasm)
   Genes: ERR1022429.contigs.RAST.CDS.3811 or ERR1022429.contigs.RAST.CDS.4326

5. Transketolase, EC 2.2.1.1
   alpha-D-Ribose 5-phosphate + D-xylulose 5-phosphate(2-) <=> Glyceraldehyde 3-phosphate + Sedoheptulose 7-phosphate  (cytoplasm)
   Genes: ERR1022429.contigs.RAST.CDS.1819 or ERR1022429.contigs.RAST.CDS.737 or ERR1022429.contigs.RAST.CDS.3315 or ERR1022429.contigs.RAST.CDS.1714 or ERR1022429.contigs.RAST.CDS.3309 or ERR1022429.contigs.RAST.CDS.738 or ERR1022429.contigs.RAST.CDS.1715 or ERR1022429.contigs.RAST.CDS.3310 or ERR1022429.contigs.RAST.CDS.3316

6. 2-Deoxy-D-ribose-5-phosphate acetaldehyde-lyase, EC 4.1.2.4
   2-deoxy-D-ribose 5-phosphate(2-) <=> Acetaldehyde + Glyceraldehyde 3-phosphate  (cytoplasm)
   Genes: ERR1022429.contigs.RAST.CDS.413

7. 2-dehydro-3-deoxy-D-gluconate-6-phosphate, EC 4.1.2.14
   2-Dehydro-3-deoxy-D-gluconate 6-phosphate <=> Glyceraldehyde 3-phosphate + Pyruvate  (cytoplasm)
   Genes: ERR1022429.contigs.RAST.CDS.1362 and ERR1022429.contigs.RAST.CDS.1362

8. Transaldolase, EC 2.2.1.2
   Glyceraldehyde 3-phosphate + Sedoheptulose 7-phosphate <=> D-Erythrose 4-phosphate + D-Fructose 6-phosphate  (cytoplasm)
   Genes: ERR1022429.contigs.RAST.CDS.2463 or ERR1022429.contigs.RAST.CDS.739 or ERR1022429.contigs.RAST.CDS.3311 or ERR1022429.contigs.RAST.CDS.3199

9. Sedoheptulose 1,7-bisphosphate D-glyceraldehyde-3-phosphate-lyase, EC 4.1.2.13
   Sedoheptulose 1,7-bisphosphate <=> Dihydroxyacetone phosphate + D-Erythrose 4-phosphate  (cytoplasm)
   Genes: ERR1022429.contigs.RAST.CDS.2196 or ERR1022429.contigs.RAST.CDS.256 or ERR1022429.contigs.RAST.CDS.3878

10. Transketolase, EC 2.2.1.1
   D-Erythrose 4-phosphate + D-xylulose 5-phosphate(2-) <=> D-Fructose 6-phosphate + Glyceraldehyde 3-phosphate  (cytoplasm)
   Genes: ERR1022429.contigs.RAST.CDS.1819 or ERR1022429.contigs.RAST.CDS.737 or ERR1022429.contigs.RAST.CDS.1714 or ERR1022429.contigs.RAST.CDS.3315 or ERR1022429.contigs.RAST.CDS.3309 or ERR1022429.contigs.RAST.CDS.1715 or ERR1022429.contigs.RAST.CDS.738 or ERR1022429.contigs.RAST.CDS.3310 or ERR1022429.contigs.RAST.CDS.3316

11. ATPSedoheptulose 7-phosphate 1-phosphotransferase, EC 2.7.1.11
   ATP + Sedoheptulose 7-phosphate => ADP + H+ + Sedoheptulose 1,7-bisphosphate  (cytoplasm)
   Genes: ERR1022429.contigs.RAST.CDS.4110 or ERR1022429.contigs.RAST.CDS.425 or ERR1022429.contigs.RAST.CDS.3675 or ERR1022429.contigs.RAST.CDS.4765

12. Ribose-5-Phosphate Isomerase, EC 5.3.1.6
   alpha-D-Ribose 5-phosphate <=> D-ribulose 5-phosphate(2-)  (cytoplasm)
   Genes: ERR1022429.contigs.RAST.CDS.5018

13. phosphogluconate dehydrogenase, NAD-dependent
   6-Phospho-D-gluconate + NAD+ => CO2 + NADH + D-ribulose 5-phosphate(2-)  (cytoplasm)
   Genes: ERR1022429.contigs.RAST.CDS.4506 or ERR1022429.contigs.RAST.CDS.1360

14. Deoxyribokinase, EC 2.7.1.15
   ATP + 2-deoxy-D-ribose => 2-deoxy-D-ribose 5-phosphate(2-) + ADP + H+  (cytoplasm)
   Genes: ERR1022429.contigs.RAST.CDS.2246 or ERR1022429.contigs.RAST.CDS.62 or ERR1022429.contigs.RAST.CDS.2245 or ERR1022429.contigs.RAST.CDS.1945

15. 2-Deoxy-D-Ribose 1-Phosphate 1, 5-Phosphomutase Ec:5.4.2.7
   2-Deoxy-D-ribose 1-phosphate <=> 2-deoxy-D-ribose 5-phosphate(2-)  (cytoplasm)
   Genes: ERR1022429.contigs.RAST.CDS.412

16. beta-D-Glucose-6-phosphateNADP+ 1-oxoreductase, EC 1.1.1.49
   beta-D-glucose 6-phosphate + NADP+ <=> 6-phospho-D-glucono-1,5-lactone + H+ + NADPH  (cytoplasm)
   Genes: ERR1022429.contigs.RAST.CDS.4507

17. 6-Phosphogluconolactonase, EC 3.1.1.31
   6-phospho-D-glucono-1,5-lactone + H2O => 6-Phospho-D-gluconate + H+  (cytoplasm)
   Genes: ERR1022429.contigs.RAST.CDS.4497 or ERR1022429.contigs.RAST.CDS.4505

18. glucose 6-phosphate dehydrogenase
   D-Glucose 6-phosphate + NADP+ => 6-phospho-D-glucono-1,5-lactone + H+ + NADPH  (cytoplasm)
   Genes: ERR1022429.contigs.RAST.CDS.4507

19. Phosphopentomutase, EC 5.4.2.-, 5.4.2.2, 5.4.2.7
   alpha-D-Ribose 1-phosphate <=> alpha-D-Ribose 5-phosphate  (cytoplasm)
   Genes: ERR1022429.contigs.RAST.CDS.412

20. Phosphoribosylpyrophosphate Synthetase, EC 2.7.6.1
   ATP + alpha-D-Ribose 5-phosphate <=> AMP + H+ + 5-Phospho-alpha-D-ribose 1-diphosphate  (cytoplasm)
   Genes: ERR1022429.contigs.RAST.CDS.3298 or ERR1022429.contigs.RAST.CDS.4194

21. Ribokinase, EC 2.7.1.15
   ATP + D-ribose => ADP + H+ + alpha-D-Ribose 5-phosphate  (cytoplasm)
   Genes: ERR1022429.contigs.RAST.CDS.1945 or ERR1022429.contigs.RAST.CDS.2245 or ERR1022429.contigs.RAST.CDS.2246 or ERR1022429.contigs.RAST.CDS.62

22. D-Ribulokinase, EC 2.7.1.47
   ATP + D-ribulose => ADP + H+ + D-ribulose 5-phosphate(2-)  (cytoplasm)
   Genes: ERR1022429.contigs.RAST.CDS.4329 or ERR1022429.contigs.RAST.CDS.2180 or ERR1022429.contigs.RAST.CDS.741

23. L-ribulokinase (L-ribulose), EC 2.7.1.16
   ATP + L-Ribulose => ADP + H+ + L-Ribulose 5-phosphate  (cytoplasm)
   Genes: ERR1022429.contigs.RAST.CDS.2180 or ERR1022429.contigs.RAST.CDS.741 or ERR1022429.contigs.RAST.CDS.4329

24. Xylulokinase, EC 2.7.1.17
   ATP + D-xylulose => ADP + H+ + D-xylulose 5-phosphate(2-)  (cytoplasm)
   Genes: ERR1022429.contigs.RAST.CDS.395 or ERR1022429.contigs.RAST.CDS.1324 or ERR1022429.contigs.RAST.CDS.397 or ERR1022429.contigs.RAST.CDS.4963 or ERR1022429.contigs.RAST.CDS.308 or ERR1022429.contigs.RAST.CDS.3891

Genes: ERR1022429.contigs.RAST.CDS.1363, ERR1022429.contigs.RAST.CDS.2246, ERR1022429.contigs.RAST.CDS.62, ERR1022429.contigs.RAST.CDS.2245, ERR1022429.contigs.RAST.CDS.1945, ERR1022429.contigs.RAST.CDS.413, ERR1022429.contigs.RAST.CDS.1362, ERR1022429.contigs.RAST.CDS.2196, ERR1022429.contigs.RAST.CDS.256, ERR1022429.contigs.RAST.CDS.3878, ERR1022429.contigs.RAST.CDS.4507, ERR1022429.contigs.RAST.CDS.1360, ERR1022429.contigs.RAST.CDS.4506, ERR1022429.contigs.RAST.CDS.1369, ERR1022429.contigs.RAST.CDS.4110, ERR1022429.contigs.RAST.CDS.425, ERR1022429.contigs.RAST.CDS.3675, ERR1022429.contigs.RAST.CDS.4765, ERR1022429.contigs.RAST.CDS.4497, ERR1022429.contigs.RAST.CDS.4505, ERR1022429.contigs.RAST.CDS.412, ERR1022429.contigs.RAST.CDS.3298, ERR1022429.contigs.RAST.CDS.4194, ERR1022429.contigs.RAST.CDS.4329, ERR1022429.contigs.RAST.CDS.2180, ERR1022429.contigs.RAST.CDS.741, ERR1022429.contigs.RAST.CDS.3811, ERR1022429.contigs.RAST.CDS.4326, ERR1022429.contigs.RAST.CDS.5018, ERR1022429.contigs.RAST.CDS.2463, ERR1022429.contigs.RAST.CDS.739, ERR1022429.contigs.RAST.CDS.3311, ERR1022429.contigs.RAST.CDS.3199, ERR1022429.contigs.RAST.CDS.1819, ERR1022429.contigs.RAST.CDS.737, ERR1022429.contigs.RAST.CDS.3315, ERR1022429.contigs.RAST.CDS.1714, ERR1022429.contigs.RAST.CDS.3309, ERR1022429.contigs.RAST.CDS.738, ERR1022429.contigs.RAST.CDS.1715, ERR1022429.contigs.RAST.CDS.3310, ERR1022429.contigs.RAST.CDS.3316, ERR1022429.contigs.RAST.CDS.395, ERR1022429.contigs.RAST.CDS.1324, ERR1022429.contigs.RAST.CDS.397, ERR1022429.contigs.RAST.CDS.4963, ERR1022429.contigs.RAST.CDS.308, ERR1022429.contigs.RAST.CDS.3891

Subsystem: Pentose phosphate pathway